phosphatidylserine and phosphatidylethanolamine biosynthesis I

Organism: Oryza punctata
Source: OpunctataCyc enzyme list, placed on PMN pathways by enzyme name (computationally predicted pathway/genome database)

Reaction steps:
1. a CDP-diacylglycerol + L-serine => CMP + a phosphatidylserine + H+ (EC 2.7.8.8; PHOSPHASERSYN-RXN)
   enzyme: phosphatidylserine synthase, encoded by OPUNC01G01030, OPUNC01G01040, OPUNC05G22700, OPUNC01G26730
2. a phosphatidylserine + H+ => a phosphatidylethanolamine + CO2 (EC 4.1.1.65; PHOSPHASERDECARB-RXN)
   enzyme: phosphatidylserine decarboxylase, encoded by OPUNC01G43550, OPUNC03G00210

Genes (6): OPUNC01G01030, OPUNC01G01040, OPUNC05G22700, OPUNC01G26730, OPUNC01G43550, OPUNC03G00210

Identifier: PWY-5669
Pathway class: Phosphatidylethanolamine Biosynthesis; Phosphatidylserine Biosynthesis
Linked pathways: glycerone phosphate -> glycolysis I (from glucose 6-phosphate); a CDP-diacylglycerol -> CDP-diacylglycerol biosynthesis I
Evidence in the reference record: experimental

Summary (from the reference record of this pathway):
Phospholipids are the major structural components of biological membranes in plants, animals, and yeasts. In plants, phospholipids predominate extra-chloroplast membranes including the plasma membrane, mitochondria membrane, endoplasmic reticulum, and microsomal membrane, with phosphatidylcholine and phosphatidylethanolamine being the major constituents. Phospholipids are mostly synthesized in the endoplasmic reticulum membrane. Once synthesized, they are transported to other phospholipid containing membranes. There are at least three different pathways contribute to phosphatidylethanolamine biosynthesis, the decarboxylation pathway (depicted here), the phosphoethanolamine transfer pathway (phosphatidylethanolamine biosynthesis II), and the base (head group) exchange reaction (an L-1-phosphatidylethanolamine + L-serine → a 3-O-sn-phosphatidyl-L-serine + ethanolamine). The phosphoethanolamine transfer pathway (phosphatidylethanolamine biosynthesis II) is believed to be the major pathway in phosphatidylserine biosynthesis.
